S-adenosylmethioninamine biosynthesis in Pseudomonas oryzae

Class: Amine and polyamine biosynthesis. Proteins placed by automatic annotation (unreviewed entries).

Sub-pathway: S-adenosylmethioninamine from S-adenosyl-L-methionine
Step 1 of 1: adenosylmethionine decarboxylase (EC 4.1.1.50). Genes: speD (SAMN05216221_3259, A0A1H1X061)
  S-adenosyl-L-methionine + H(+) = S-adenosyl 3-(methylsulfanyl)propylamine + CO2 [RHEA:15981]
